MapMan bin: Carbohydrate metabolism > nucleotide sugar biosynthesis > GDP-D-mannose biosynthesis
Species: Avicennia marina
Database: MapMan bin assignment (PLAZA 5.0)
Identifier: 3.13.1
Parent bin: Carbohydrate metabolism > nucleotide sugar biosynthesis
Child terms with annotated genes: Carbohydrate metabolism > nucleotide sugar biosynthesis > GDP-D-mannose biosynthesis > GDP-D-mannose pyrophosphorylase (VTC1) (3); Carbohydrate metabolism > nucleotide sugar biosynthesis > GDP-D-mannose biosynthesis > GDP-D-mannose pyrophosphorylase activator (KONJAC) (3); Carbohydrate metabolism > nucleotide sugar biosynthesis > GDP-D-mannose biosynthesis > GDP-D-mannose pyrophosphohydrolase (NUDT9) (1)

Carbohydrate metabolism > nucleotide sugar biosynthesis > GDP-D-mannose biosynthesis > GDP-D-mannose pyrophosphorylase (VTC1) (3):
- MSTRG.27363
- MSTRG.264
- MSTRG.8282

Carbohydrate metabolism > nucleotide sugar biosynthesis > GDP-D-mannose biosynthesis > GDP-D-mannose pyrophosphorylase activator (KONJAC) (3):
- MSTRG.11429
- MSTRG.23977
- MSTRG.9662

Carbohydrate metabolism > nucleotide sugar biosynthesis > GDP-D-mannose biosynthesis > GDP-D-mannose pyrophosphohydrolase (NUDT9) (1):
MSTRG.18607
